Ubiquinone biosynthesis in Telluria mixta ACM 1762

Genome GCF_029223865.1 (Betaproteobacteria); 8 of 9 orthologous groups present.

- UbiC, Chorismate lyase (COG3161; EC 4.1.3.40): P0M04_RS12830 (WP_259450846.1, 197 aa)
- UbiA, 4-hydroxybenzoate polyprenyltransferase (COG0382; EC 2.5.1.39): P0M04_RS02715 (WP_259448874.1, 488 aa), P0M04_RS03790 (WP_259448687.1, 284 aa)
- UbiD, 3-polyprenyl-4-hydroxybenzoate decarboxylase catalytic subunit (COG0043; EC 4.1.1.98): P0M04_RS26575 (WP_259451255.1, 488 aa), P0M04_RS32425 (WP_259452068.1, 499 aa)
- UbiX, 3-polyprenyl-4-hydroxybenzoate decarboxylase partner subunit (COG0163; EC 2.5.1.129): P0M04_RS09720 (WP_259451909.1, 197 aa), P0M04_RS26580 (WP_259451254.1, 197 aa)
- UbiH, 2-polyprenyl-6-methoxyphenol hydroxylase (COG0654; EC 1.14.13.240): P0M04_RS05240 (WP_259447903.1, 413 aa), P0M04_RS08430 (WP_259448440.1, 380 aa), P0M04_RS11190 (WP_259450559.1, 391 aa), P0M04_RS14595 (WP_259449976.1, 498 aa), P0M04_RS21040 (WP_259447173.1, 141 aa), P0M04_RS21195 (WP_259447143.1, 376 aa), P0M04_RS23225 (WP_259449417.1, 479 aa), P0M04_RS23590 (WP_259449350.1, 376 aa), P0M04_RS23695 (WP_259449329.1, 376 aa), P0M04_RS23795 (WP_259449312.1, 388 aa), P0M04_RS23850 (WP_259449301.1, 516 aa), P0M04_RS25215 (WP_259452272.1, 507 aa), P0M04_RS27440 (WP_259451176.1, 795 aa), P0M04_RS29825 (WP_259450169.1, 390 aa), P0M04_RS30440 (WP_259450283.1, 379 aa)
- AarF, Probable protein kinase of UbiI (COG0661): P0M04_RS06535 (WP_259448139.1, 522 aa)
- UbiG, 2-polyprenyl-6-hydroxyphenol methylase (COG2227; EC 2.1.1.222): P0M04_RS00795 (WP_259452379.1, 235 aa), P0M04_RS06530 (WP_259448138.1, 200 aa), P0M04_RS16170 (WP_259451550.1, 184 aa)
- COQ7, Demethoxyubiquinone hydroxylase (COG2941; EC 1.14.99.60): P0M04_RS04405 (WP_259448574.1, 213 aa)
Not found in this genome: COQ4 (COG5031)
